Organism: Perca flavescens. Proteins placed by automatic annotation (unreviewed entries).

Sub-pathway: IMP from AMP
Step 1 of 1: AMP deaminase (EC 3.5.4.6). Genes: EPR50_G00091330 (A0A484D3W7), EPR50_G00077530 (A0A484D5X2), EPR50_G00079840 (A0A484D6M1), EPR50_G00039790 (A0A484DFJ9), EPR50_G00004360 (A0A484DP31)
  AMP + H2O + H(+) = IMP + NH4(+) [RHEA:14777]

Sub-pathway: IMP from hypoxanthine
Step 1 of 1: hypoxanthine phosphoribosyltransferase (EC 2.4.2.8). Genes: EPR50_G00125660 (A0A484CQN8)
  IMP + diphosphate = hypoxanthine + 5-phospho-alpha-D-ribose 1-diphosphate [RHEA:17973]
Step 1 of 1: hypoxanthine phosphoribosyltransferase (EC 2.4.2.8). Genes: EPR50_G00111930 (A0A484CY64), EPR50_G00089960 (A0A484D4Z8)
  IMP + diphosphate = hypoxanthine + 5-phospho-alpha-D-ribose 1-diphosphate [RHEA:17973]
  GMP + diphosphate = guanine + 5-phospho-alpha-D-ribose 1-diphosphate [RHEA:25424]

Pathway: IMP biosynthesis via salvage pathway (purine metabolism) in Perca flavescens.
